One subsystem of EMBL GEMs Spirochaeta africana DSM 8902, a genome-scale metabolic model of Spirochaeta africana DSM 8902: 64 reactions and 48 genes.
The model file names no subsystems; reactions are grouped by the subsystem or pathway that their identifiers have in BiGG, VMH, KEGG or MetaCyc, so a group may be only a fragment of its pathway.

- Chorismate + L-Glutamine → 4-amino-4-deoxychorismate + L-Glutamate in the cytosol. 4-amino-4-deoxychorismate synthase (EC 2.6.1.85), encoded by WP_041397271.1.
- 4-amino-4-deoxychorismate → 4-Aminobenzoate + H+ + Pyruvate in the cytosol. 4-aminobenzoate synthase (EC 4.1.3.38), encoded by WP_041397271.1 or WP_083849534.1.
- ATP + Dihydropteroate + L-Glutamate → ADP + 7,8-Dihydrofolate + H+ + Phosphate in the cytosol. Dihydrofolate synthase (EC 6.3.2.17), encoded by WP_014455151.1 or WP_014455468.1.
- 7,8-Dihydrofolate + H+ + NADPH ⇌ NADP+ + 5,6,7,8-Tetrahydrofolate in the cytosol. Dihydrofolate reductase (EC 1.5.1.3), no gene assigned.
- L-Glutamate + 2-Oxo-3-hydroxy-4-phosphobutanoate ⇌ 2-Oxoglutarate + O-Phospho-4-hydroxy-L-threonine in the cytosol. O-Phospho-4-hydroxy-L-threonine:2-oxoglutarate aminotransferase (EC 2.6.1.52), encoded by WP_014456708.1.
- H2O + O-Phospho-4-hydroxy-L-threonine → 4-Hydroxy-L-threonine + Phosphate in the cytosol. 4-Hydroxy-L-threonine synthase (EC 4.2.3.1), encoded by WP_014456769.1.
- 4-Hydroxy-L-threonine + ATP → ADP + H+ + O-Phospho-4-hydroxy-L-threonine in the cytosol. 4-Hydroxy-L-threonine kinase (EC 2.7.1), no gene assigned.
- L-Aspartate + H+ → Beta-Alanine + CO2 in the cytosol. Aspartate 1-decarboxylase (EC 4.1.1.15), encoded by WP_014456833.1.
- Beta-Alanine + ATP + (R)-Pantoate → AMP + H+ + (R)-Pantothenate + Diphosphate in the cytosol. Pantothenate synthase (EC 6.3.2.1), encoded by WP_014455558.1 or WP_083849581.1.
- ATP + (R)-Pantothenate → D-4'-Phosphopantothenate + ADP + H+ in the cytosol. Pantothenate kinase (EC 2.7.1.33), encoded by WP_041398413.1.
- D-4'-Phosphopantothenate + CTP + L-Cysteine → N-((R)-4-Phosphopantothenoyl)-L-cysteine + CMP + H+ + Diphosphate in the cytosol. Phosphopantothenate-cysteine ligase (EC 6.3.2.5), encoded by WP_014454850.1.
- N-((R)-4-Phosphopantothenoyl)-L-cysteine + H+ → CO2 + Pantetheine 4'-phosphate in the cytosol. Phosphopantothenoylcysteine decarboxylase (EC 4.1.1.36), encoded by WP_014454850.1.
- ATP + H+ + Pantetheine 4'-phosphate → Dephospho-CoA + Diphosphate in the cytosol. Pantetheine-phosphate adenylyltransferase (EC 2.7.7.3), encoded by WP_014455736.1.
- ATP + Dephospho-CoA → ADP + CoA + H+ in the cytosol. Dephospho-CoA kinase (EC 2.7.1.24), encoded by WP_014456722.1.
- L-Aspartate + Ubiquinone-8 → H+ + Iminoaspartate + Ubiquinol-8 in the cytosol. L-aspartate oxidase, encoded by WP_014456837.1.
- Dihydroxyacetone phosphate + Iminoaspartate → 2 H2O + Phosphate + Quinolinate in the cytosol. Quinolinate synthase (EC 2.5.1.72), encoded by WP_014456838.1.
- 2 H+ + 5-Phospho-alpha-D-ribose 1-diphosphate + Quinolinate → CO2 + Nicotinate D-ribonucleotide + Diphosphate in the cytosol. Nicotinate-nucleotide diphosphorylase (carboxylating) (EC 2.4.2.19), encoded by WP_052318142.1.
- L-Aspartate + Fumarate → H+ + Iminoaspartate + Succinate in the cytosol. L-aspartate oxidase (EC 1.5.99), encoded by WP_014456837.1.
- L-Aspartate + O2 → H+ + Hydrogen peroxide + Iminoaspartate in the cytosol. L-aspartate oxidase (EC 1.4.3.16), encoded by WP_014456837.1.
- Chorismate → 4-Hydroxybenzoate + Pyruvate in the cytosol. Chorismate pyruvate lyase (EC 4.1.3.40), encoded by WP_014456561.1 or WP_041397271.1.
- D-Ribulose 5-phosphate → 3,4-dihydroxy-2-butanone 4-phosphate + Formate + H+ in the cytosol. 3,4-Dihydroxy-2-butanone-4-phosphate synthase (EC 4.1.99.12), encoded by WP_014454917.1 or WP_014455384.1.
- 4-(1-D-Ribitylamino)-5-aminouracil + 3,4-dihydroxy-2-butanone 4-phosphate → 6,7-Dimethyl-8-(1-D-ribityl)lumazine + 2 H2O + Phosphate in the cytosol. Riboflavin synthase (EC 2.5.1.78), encoded by WP_014455383.1 or (WP_014455383.1 and WP_014455385.1).
- 2 6,7-Dimethyl-8-(1-D-ribityl)lumazine → 4-(1-D-Ribitylamino)-5-aminouracil + Riboflavin in the cytosol. Riboflavin synthase (EC 2.5.1.9), encoded by WP_014455385.1 or (WP_014455383.1 and WP_014455385.1).
- ATP + Riboflavin → ADP + FMN + H+ in the cytosol. Riboflavin kinase (EC 2.7.1.26), encoded by WP_014454350.1 or WP_083849469.1.
- ATP + FMN + H+ → FAD + Diphosphate in the cytosol. FMN adenylyltransferase (EC 2.7.7.2), encoded by WP_083849469.1.
- FMN + H+ + NADH → Reduced FMN + NAD+ in the cytosol. FMN reductase (EC 1.5.1.42), encoded by WP_014455825.1 or WP_083849377.1.
- FMN + H+ + NADPH → Reduced FMN + NADP+ in the cytosol. FMN reductase (EC 1.5.1.39), encoded by WP_083849377.1.
- D-Erythrose 4-phosphate + H2O + NAD+ ⇌ 4-Phospho-D-erythronate + 2 H+ + NADH in the cytosol. Erythrose 4-phosphate dehydrogenase (EC 1.2.1.72), encoded by WP_014455674.1.
- 4-Phospho-D-erythronate + NAD+ ⇌ H+ + NADH + 2-Oxo-3-hydroxy-4-phosphobutanoate in the cytosol. Erythronate 4-phosphate (4per) dehydrogenase (EC 1.1.1.290), no gene assigned.
- FADH2 + 2 Fe3+ → FAD + 2 Fe2+ + 2 H+ in the cytosol. Fe(III) reduction, no gene assigned.
- ATP + GDP → AMP + H+ + Guanosine 3',5'-bis(diphosphate) in the cytosol. GDP diphosphokinase (EC 2.7.6.5), encoded by WP_014455865.1.
- H2O + Guanosine 3',5'-bis(diphosphate) → GDP + Diphosphate in the cytosol. Guanosine-3',5'-bis(diphosphate) 3'-diphosphatase (EC 3.1.7.2), encoded by WP_014455865.1.
- Oxidized glutathione + H+ + NADPH ⇌ 2 Reduced glutathione + NADP+ in the cytosol. Glutathione oxidoreductase (EC 1.8.1.7), no gene assigned.
- Reduced glutathione + H2O → Cys-Gly + L-Glutamate in the periplasm. Glutathione hydralase (periplasmic) (EC 3.4.19, 3.4.19.13), encoded by WP_014455027.1.
- GTP + H2O → 2-Amino-4-hydroxy-6-(erythro-1,2,3-trihydroxypropyl)dihydropteridine triphosphate + Formate + H+ in the cytosol. GTP cyclohydrolase I (EC 3.5.4.16), encoded by WP_014454521.1 or WP_014455659.1.
- 2-Amino-4-hydroxy-6-(erythro-1,2,3-trihydroxypropyl)dihydropteridine triphosphate + H2O → Dihydroneopterin monophosphate + H+ + Diphosphate in the cytosol. Dihydroneopterin triphosphate pyrophosphatase (EC 3.6.1.67), encoded by WP_014454877.1 or WP_014455925.1 or WP_083849569.1.
- Dihydroneopterin monophosphate + H2O → Dihydroneopterin + Phosphate in the cytosol. Dihydroneopterin monophosphate dephosphorylase (EC 3.6.1.-), encoded by WP_014455925.1.
- GTP + 3 H2O → 2,5-Diamino-6-(ribosylamino)-4-(3H)-pyrimidinone 5'-phosphate + Formate + 2 H+ + Diphosphate in the cytosol. GTP cyclohydrolase II (25drapp) (EC 3.5.4.25), encoded by WP_014454917.1.
- 2,5-Diamino-6-(ribosylamino)-4-(3H)-pyrimidinone 5'-phosphate + H+ + H2O → 5-Amino-6-(5'-phosphoribosylamino)uracil + Ammonium in the cytosol. Diaminohydroxyphosphoribosylaminopryrimidine deaminase (25drapp) (EC 3.5.4.26), encoded by WP_083849453.1.
- 5-Amino-6-(5'-phosphoribosylamino)uracil + H+ + NADPH → 5-Amino-6-(5'-phosphoribitylamino)uracil + NADP+ in the cytosol. 5-amino-6-(5-phosphoribosylamino)uracil reductase (EC 1.1.1.193), encoded by WP_083849453.1.
- 5-Amino-6-(5'-phosphoribitylamino)uracil + H2O → 4-(1-D-Ribitylamino)-5-aminouracil + Phosphate in the cytosol. Pyrimidine phosphatase (EC 3.1.3.-), no gene assigned.
- ATP + GTP → AMP + Guanosine 3'-diphosphate 5'-triphosphate + H+ in the cytosol. GTP diphosphokinase (EC 2.7.6.5), encoded by WP_014454462.1 or WP_014455865.1.
- Guanosine 3'-diphosphate 5'-triphosphate + H2O → GTP + Diphosphate in the cytosol. Guanosine 3'-diphosphate 5'-triphosphate 3'-diphosphatase (EC 3.1.7.2), encoded by WP_014455865.1.
- Isopentenyl diphosphate ⇌ Dimethylallyl diphosphate in the cytosol. Isopentenyl-diphosphate D-isomerase (EC 5.3.3.2), no gene assigned.
- Dimethylallyl diphosphate + Isopentenyl diphosphate → Geranyl diphosphate + Diphosphate in the cytosol. Dimethylallyltranstransferase (EC 2.5.1.1), encoded by WP_014454188.1 or WP_014455701.1.
- Geranyl diphosphate + Isopentenyl diphosphate → Farnesyl diphosphate + Diphosphate in the cytosol. Geranyltranstransferase (EC 2.5.1.10), encoded by WP_014454188.1 or WP_014455701.1.
- Farnesyl diphosphate + 5 Isopentenyl diphosphate → All-trans-Octaprenyl diphosphate + 5 Diphosphate in the cytosol. Octaprenyl pyrophosphate synthase (EC 2.5.1.90), encoded by WP_014454188.1.
- 1,4-Dihydroxy-2-naphthoate + All-trans-Octaprenyl diphosphate → 2-Demethylmenaquinone 8 + CO2 + H+ + Diphosphate in the cytosol. 1,4-dihydroxy-2-naphthoate octaprenyltransferase, encoded by WP_014455401.1.
- 2-Demethylmenaquinone 8 + S-Adenosyl-L-methionine → S-Adenosyl-L-homocysteine + H+ + Menaquinone 8 in the cytosol. S-adenosylmethione:2-demethylmenaquinone methyltransferase, no gene assigned.
- L-Aspartate + Menaquinone 8 → H+ + Iminoaspartate + Menaquinol 8 in the cytosol. L-aspartate oxidase, encoded by WP_014456837.1.
- Farnesyl diphosphate + 8 Isopentenyl diphosphate → 8 Diphosphate + Undecaprenyl diphosphate in the cytosol. Undecaprenyl diphosphate synthase (EC 2.5.1, 2.5.1.31, 2.5.1.), encoded by WP_014456022.1.
- 3-Methyl-2-oxobutanoate + H2O + 5,10-Methylenetetrahydrofolate → 2-Dehydropantoate + 5,6,7,8-Tetrahydrofolate in the cytosol. 3-methyl-2-oxobutanoate hydroxymethyltransferase (EC 2.1.2.11), encoded by WP_014456836.1.
- 2-Dehydropantoate + H+ + NADPH → NADP+ + (R)-Pantoate in the cytosol. 2-dehydropantoate 2-reductase (EC 1.1.1.169), encoded by WP_014454624.1.
- H2O + NAD+ → AMP + 2 H+ + NMN in the cytosol. NAD diphosphatase (EC 3.6.1.9), encoded by WP_014456235.1 or WP_052318143.1.
- ATP + H+ + NMN → NAD+ + Diphosphate in the cytosol. Nicotinamide-nucleotide adenylyltransferase (EC 2.7.7.18), encoded by WP_083849554.1.
- ATP + NAD+ → ADP + H+ + NADP+ in the cytosol. NAD kinase (EC 2.7.1.23), encoded by WP_014456162.1.
- H2O + Nicotinamide → Nicotinate + Ammonium in the cytosol. Nicotinamidase (EC 3.5.1.19), encoded by WP_014455186.1.
- ATP + H2O + Nicotinate + 5-Phospho-alpha-D-ribose 1-diphosphate → ADP + Nicotinate D-ribonucleotide + Phosphate + Diphosphate in the cytosol. Nicotinic acid mononucleotide pyrophosphorylase (EC 6.3.4.21), encoded by WP_014455185.1.
- O-Succinylbenzoyl-CoA → CoA + 1,4-Dihydroxy-2-naphthoate in the cytosol. Naphthoate synthase (EC 4.1.3.36), no gene assigned.
- ATP + N Ribosylnicotinamide C11H15N2O5 → ADP + H+ + NMN in the cytosol. Ribosylnicotinamide kinase (EC 2.7.1.22), encoded by WP_083849554.1.
- ATP + Thiamin → ADP + H+ + Thiamin monophosphate in the cytosol. Thiamine kinase (EC 2.7.1.89), no gene assigned.
- ATP + Thiamin monophosphate → ADP + Thiamine diphosphate in the cytosol. Thiamine-phosphate kinase (EC 2.7.4.16), no gene assigned.
- D-Alanine + Pyridoxal 5'-phosphate → Pyridoxamine 5'-phosphate + Pyruvate in the cytosol. D-alanine transaminase, no gene assigned.
- H2O + O2 + Pyridoxamine 5'-phosphate → Hydrogen peroxide + Ammonium + Pyridoxal 5'-phosphate in the cytosol. Pyridoxamine 5'-phosphate oxidase (EC 1.4.3.5), encoded by WP_014454874.1.

Subsystem: Cofactor and Prosthetic Group Biosynthesis